L-threonine biosynthesis in Succiniclasticum ruminis

Class: Amino-acid biosynthesis. Proteins placed by automatic annotation (unreviewed entries).

Sub-pathway: L-threonine from L-aspartate
Step 1 of 5: aspartate kinase (EC 2.7.2.4). Genes: SAMN04487864_1105 (A0A1G6MKB4)
  L-aspartate + ATP = 4-phospho-L-aspartate + ADP [RHEA:23776]
Step 2 of 5: aspartate-semialdehyde dehydrogenase (EC 1.2.1.11). Genes: asd (SAMN04487864_103175, A0A1G6JLE1)
  L-aspartate 4-semialdehyde + phosphate + NADP(+) = 4-phospho-L-aspartate + NADPH + H(+) [RHEA:24284]
Step 3 of 5: homoserine dehydrogenase (EC 1.1.1.3). Genes: SAMN04487864_11922 (A0A1G6P304)
  L-homoserine + NADP(+) = L-aspartate 4-semialdehyde + NADPH + H(+) [RHEA:15761]
Step 4 of 5: homoserine kinase (EC 2.7.1.39). Genes: thrB (SAMN04487864_11923, A0A1G6P2F1)
  L-homoserine + ATP = O-phospho-L-homoserine + ADP + H(+) [RHEA:13985]
